Organism: Petunia axillaris
Source: MapMan bin assignment (PLAZA 5.0)

Component DDR (2):
Peaxi162Scf00009g00620, Peaxi162Scf00105g00616

Component DDW (1):
Peaxi162Scf00525g00059

MapMan bin: Chromatin organisation > nucleosome remodeling > ISWI chromatin remodeling complexes > ISWI-CDD complex
Identifier: 12.4.2.4
Parent bin: Chromatin organisation > nucleosome remodeling > ISWI chromatin remodeling complexes
Child terms with annotated genes: Chromatin organisation > nucleosome remodeling > ISWI chromatin remodeling complexes > ISWI-CDD complex > component DDR (2); Chromatin organisation > nucleosome remodeling > ISWI chromatin remodeling complexes > ISWI-CDD complex > component DDW (1)
